Organism: Corynebacterium doosanense CAU 212 = DSM 45436. Proteins placed by automatic annotation (unreviewed entries).

Sub-pathway: pyridoxine 5'-phosphate from D-erythrose 4-phosphate
Step 3 of 5: phosphoserine transaminase (EC 2.6.1.52). Genes: serC (CDOO_04085, A0A097IEF5)
  4-(phosphooxy)-L-threonine + 2-oxoglutarate = (R)-3-hydroxy-2-oxo-4-phosphooxybutanoate + L-glutamate [RHEA:16573]
  O-phospho-L-serine + 2-oxoglutarate = 3-phosphooxypyruvate + L-glutamate [RHEA:14329]

Pathway: pyridoxine 5'-phosphate biosynthesis (cofactor biosynthesis) in Corynebacterium doosanense CAU 212 = DSM 45436.
